9541 (GEMsforTrophicLevels): Ether lipid metabolism
Organism: Macaca fascicularis
16 reactions and 43 genes.

1. HMR_0703, EC 1.2.1.2
   2 H+ + 2 NADPH + palmitoyl-CoA -> CoA + hexadecanol + 2 NADP+  (peroxisome)
   Genes: FAR2 or FAR1
   Evidence: PMID 15220348

2. HMR_0706, EC 2.3.1.42
   1-palmitoyl-dihydroxyacetone-phosphate + hexadecanol -> GO3P + H+ + palmitate  (peroxisome)
   Genes: GNPAT
   Evidence: PMID 10215861, 10692424, 10415121

3. HMR_0705, EC 2.3.1.42
   DHAP + palmitoyl-CoA -> 1-palmitoyl-dihydroxyacetone-phosphate + CoA  (peroxisome)
   Genes: GNPAT
   Evidence: PMID 10215861, 9536089, 11237722, 8186247

4. HMR_0708, EC 2.3.1.42
   GO3P + H+ + NADPH -> 1-hexadecylglycerol-3-phosphate + NADP+  (cytosol)
   Genes: GNPAT
   Evidence: PMID 2335525

5. HMR_7598, EC 3.1.3.4
   2-acyl-1-alkyl-sn-glycero-3-phosphate + H2O -> 1-alkyl-2-acylglycerol + Pi  (cytosol)
   Genes: PLPP5 or PLPP3 or PLPP1 or PLPPR2 or LPIN1 or PLPP4 or LPIN2 or LPIN3 or PLPP2 or PLPPR4

6. HMR_7600, EC 2.7.8.2
   1-alkyl-2-acylglycerol + CDP-choline -> 1-radyl-2-acyl-sn-glycero-3-phosphocholine + CMP + H+  (cytosol)
   Genes: CEPT1 or CHPT1

7. HMR_7615, EC 3.1.1.4
   1-radyl-2-acyl-sn-glycero-3-phosphocholine + H2O -> 1-organyl-2-lyso-sn-glycero-3-phosphocholine + H+ + fatty acid pool  (cytosol)
   Genes: PLA2G4D or PLA2G3 or PLAAT3 or PLA2G5 or ENSMFAG00000035750 or PLA2G12B or ENSMFAG00000036595 or LOC102120351 or PLA2G4F or PLA2G4A or PLA2G2C or LOC102142596 or PLA2G4E or ENSMFAG00000046328 or LOC102133993 or PLA2G2F or PLA2G1B or PLA2G2D or ENSMFAG00000063267

8. HMR_7614, EC 2.3.1.23
   1-organyl-2-lyso-sn-glycero-3-phosphocholine + acyl-CoA pool -> 1-radyl-2-acyl-sn-glycero-3-phosphocholine + CoA  (cytosol)
   Genes: LPCAT2 or LPCAT4 or LPCAT3

9. HMR_7604, EC 2.7.8.1
   1-alkenyl-2-acylglycerol + CDP-ethanolamine <-> CMP + H+ + O-1-alk-1-enyl-2-acyl-sn-glycero-3-phosphoethanolamine  (cytosol)
   Genes: CEPT1

10. HMR_7603, EC 3.1.1.4
   H2O + O-1-alk-1-enyl-2-acyl-sn-glycero-3-phosphoethanolamine -> 1-(1-alkenyl)-sn-glycero-3-phosphoethanolamine + H+ + fatty acid pool  (cytosol)
   Genes: PLA2G4D or PLA2G3 or PLAAT3 or PLA2G5 or ENSMFAG00000035750 or PLA2G12B or ENSMFAG00000036595 or LOC102120351 or PLA2G4F or PLA2G4A or PLA2G2C or LOC102142596 or PLA2G4E or ENSMFAG00000046328 or LOC102133993 or PLA2G2F or PLA2G1B or PLA2G2D or ENSMFAG00000063267

11. HMR_7602, EC 2.3.1.23
   1-(1-alkenyl)-sn-glycero-3-phosphoethanolamine + acyl-CoA pool -> CoA + O-1-alk-1-enyl-2-acyl-sn-glycero-3-phosphoethanolamine  (cytosol)
   Genes: LPCAT2 or LPCAT4 or LPCAT3

12. HMR_7605, EC 3.1.4.4
   H2O + O-1-alk-1-enyl-2-acyl-sn-glycero-3-phosphoethanolamine -> 2-acyl-1-(1-alkenyl)-sn-glycero-3-phosphate + ethanolamine + H+  (cytosol)
   Genes: PLD1 or PLD2 or PLD3 or PLD4

13. HMR_7606, EC 3.1.4.38
   1-(1-alkenyl)-sn-glycero-3-phosphoethanolamine + H2O -> 1-(1-alkenyl)-sn-glycerol + ethanolamine-phosphate + H+  (cytosol)
   Genes: ENPP6

14. HMR_7607, EC 3.1.4.39
   1-(1-alkenyl)-sn-glycero-3-phosphoethanolamine + H+ + H2O -> 1-(1-alkenyl)-sn-glycero-3-phosphate + ethanolamine  (cytosol)
   Genes: ENPP2

15. HMR_7610, EC 2.7.8.2
   1-alkyl-2-acetyl-sn-glycerol + CDP-choline <-> 2-acetyl-1-alkyl-sn-glycero-3-phosphocholine + CMP + H+  (cytosol)
   Genes: CEPT1 or CHPT1

16. fatty acyl-CoA reduction
   2 H+ + 2 NADPH + acyl-CoA pool -> CoA + 2 NADP+ + Hydroxy Alkyl Chain  (peroxisome)
   Genes: FAR2 or FAR1